Lysine metabolism in Oceanisphaera profunda SM1222
Subsystem of EMBL GEMs Oceanisphaera profunda SM1222, a genome-scale metabolic model of Oceanisphaera profunda SM1222. It holds 6 reactions and 4 genes.
The model file names no subsystems; reactions are grouped by the subsystem or pathway that their identifiers have in BiGG, VMH, KEGG or MetaCyc, so a group may be only a fragment of its pathway.

reaction | equation | compartment | EC | gene rule | PMID
Lysine oxygenase | L-Lysine + O2 => CO2 + H+ + H2O + 5-Aminopentanamide | cytosol | 1.13.12.2 | WP_087038554.1 | -
APENTAMAH | H2O + 5-Aminopentanamide => 5-Aminopentanoate + Ammonia | cytosol | 3.5.1.30 | - | -
5-aminopentanoate:2-oxoglutarate aminotransferase | 2-Oxoglutarate + 5-Aminopentanoate <=> L-Glutamate + 5-Oxopentanoate | cytosol | 2.6.1.48 | - | -
Glutarate-semialdehyde:NAD+ oxidoreductase | H2O + NAD+ + 5-Oxopentanoate => 2 H+ + NADH + Glutarate | cytosol | 1.2.1.20 | WP_087034300.1 or WP_087035755.1 | -
Glutaryl-CoA synthetase | ATP + CoA + Glutarate => ADP + Phosphate + Glutaryl-CoA | cytosol | 6.2.1.6 | WP_087034633.1 | -
Glutaryl-CoA dehydrogenase (citosol) | FAD + H+ + Glutaryl-CoA => Crotonoyl-CoA + CO2 + FADH2 | cytosol | 1.3.99.7 | - | -

Genes: WP_087034633.1, WP_087038554.1, WP_087034300.1, WP_087035755.1